Organism: Homo sapiens

Components:
TK2 (Thymidine kinase 2, mitochondrial, UniProt O00142)
GSTK1 (Glutathione S-transferase kappa 1, UniProt Q9Y2Q3)

hu.MAP: huMAP3_08163.1
Evidence: machine learning method evidence used in automatic assertion (ECO:0008004)

Complex: Predicted complex GSTK1-TK2
Complex Portal accession: CPX-23309